(R)-pantothenate biosynthesis in Legionella spiritensis

Class: Cofactor biosynthesis. Proteins placed by automatic annotation (unreviewed entries).

Sub-pathway: (R)-pantoate from 3-methyl-2-oxobutanoate
Step 1 of 2: 3-methyl-2-oxobutanoate hydroxymethyltransferase (EC 2.1.2.11). Genes: panB (Lspi_0864, A0A0W0Z6H4)
  (6R)-5,10-methylene-5,6,7,8-tetrahydrofolate + 3-methyl-2-oxobutanoate + H2O = 2-dehydropantoate + (6S)-5,6,7,8-tetrahydrofolate [RHEA:11824]

Sub-pathway: beta-alanine from L-aspartate
Step 1 of 1: aspartate 1-decarboxylase (EC 4.1.1.11). Genes: panD (Lspi_0956, A0A0W0Z6M6)
  L-aspartate + H(+) = beta-alanine + CO2 [RHEA:19497]

Sub-pathway: (R)-pantothenate from (R)-pantoate and beta-alanine
Step 1 of 1: pantoate--beta-alanine ligase (AMP-forming) (EC 6.3.2.1). Genes: panC (Lspi_0865, A0A0W0Z6G6)
  (R)-pantoate + beta-alanine + ATP = (R)-pantothenate + AMP + diphosphate + H(+) [RHEA:10912]
